# RNA polymerase - Pyrobaculum calidifontis
KEGG pathway pcl03020
Organism: Pyrobaculum calidifontis (Prokaryotes > Archaea > Thermoproteota > Pyrobaculum)
The steps and any description are KEGG's general ones. This genome's genes are matched to them by orthology.
Class: Genetic Information Processing > Transcription

## Genes
- Pcal_2091: DNA-directed RNA polymerase, subunit B' / DNA-directed RNA polymerase, subunit B' [K13798; EC 2.7.7.6]
- Pcal_2092: DNA-directed RNA polymerase, subunit A' [K03041; EC 2.7.7.6]
- Pcal_2093: DNA-directed RNA polymerase, subunit A' [K03042; EC 2.7.7.6]
- Pcal_2097: DNA-directed RNA polymerase, subunit D [K03047; EC 2.7.7.6]
- Pcal_1589: DNA-directed RNA polymerase, subunit L [K03056; EC 2.7.7.6]
- Pcal_1990: DNA-directed RNA polymerase, subunit E' [K03049; EC 2.7.7.6]
- Pcal_0432: DNA-directed RNA polymerase, subunit F [K03051; EC 2.7.7.6]
- Pcal_2090: RNA polymerase subunit, RPB5 [K03053; EC 2.7.7.6]
- Pcal_1772: DNA-directed RNA polymerase, subunit K [K03055; EC 2.7.7.6]
- Pcal_2101: DNA-directed RNA polymerase, subunit N [K03058; EC 2.7.7.6]
- Pcal_1624: DNA-directed RNA polymerase, subunit P [K03059; EC 2.7.7.6]
